Organism: Chania multitudinisentens RB-25, genome GCF_000520015.2 (Gammaproteobacteria); 4 of 5 orthologous groups of one pathway present.

- DeoD, Purine-nucleoside phosphorylase (COG0813; EC 2.4.2.1): Z042_RS23625 (WP_024912067.1, 243 aa)
  (1) a purine D-ribonucleoside + phosphate = a purine nucleobase + alpha-D-ribose 1-phosphate. (2) a purine 2'-deoxy-D-ribonucleoside + phosphate = a purine nucleobase + 2-deoxy-alpha-D-ribose 1-phosphate
- XapA, Purine nucleoside phosphorylase (COG0005; EC 2.4.2.1): Z042_RS07800 (WP_024911286.1, 273 aa)
  (1) a purine D-ribonucleoside + phosphate = a purine nucleobase + alpha-D-ribose 1-phosphate. (2) a purine 2'-deoxy-D-ribonucleoside + phosphate = a purine nucleobase + 2-deoxy-alpha-D-ribose 1-phosphate
- Apt, Adenine/guanine phosphoribosyltransferases (COG0503; EC 2.4.2.7): Z042_RS21595 (WP_024913910.1, 183 aa), Z042_RS22195 (WP_024913791.1, 152 aa)
  AMP + diphosphate = 5-phospho-alpha-D-ribose 1-diphosphate + adenine
- HptA, Hypoxanthine-guanine phosphoribosyltransferase (COG0634; EC 2.4.2.8): Z042_RS07130 (WP_024911157.1, 172 aa), Z042_RS08720 (WP_024909930.1, 178 aa)
  IMP + diphosphate = hypoxanthine + 5-phospho-alpha-D-ribose 1-diphosphate
Not found in this genome: Hpt1 (COG2236)

Pathway or system: Purine salvage.
